Uracil degradation via oxidative pathway in Sphaerimonospora thailandensis

Class: Pyrimidine metabolism. Proteins placed by automatic annotation (unreviewed entries).

Sub-pathway: malonate and urea from uracil
Step 2 of 3: barbiturase (EC 3.5.2.1). Genes: Mth01_36940 (A0A8J3R8S1)
  barbiturate + H2O = 3-oxo-3-ureidopropanoate [RHEA:18653]
